Prephenate biosynthesis in Mycetohabitans endofungorum

Class: Metabolic intermediate biosynthesis. Proteins placed by automatic annotation (unreviewed entries).

Sub-pathway: prephenate from chorismate
Step 1 of 1: chorismate mutase (EC 5.4.99.5); prephenate dehydratase (EC 4.2.1.51). Genes: B0O95_101173 (A0A2P5KEF7)
  chorismate = prephenate [RHEA:13897]
  prephenate + H(+) = 3-phenylpyruvate + CO2 + H2O [RHEA:21648]
